Drug metabolism - other enzymes - Kothea flammea SH139
KEGG pathway kfm00983
Organism: Kothea flammea SH139
Genes are placed on KEGG's reference pathway by orthology. The organism may not use every step.
Only part of this genome's gene assignments is listed here.
Class: Metabolism > Xenobiotics biodegradation and metabolism

[Reactions]
* 6-Methylmercaptopurine => 6-Methylthiopurine 5'-monophosphate ribonucleotide. 6-Methylmercaptopurine + 5-Phospho-alpha-D-ribose 1-diphosphate <=> 6-Methylthiopurine 5'-monophosphate ribonucleotide + Diphosphate (R08238, EC 2.4.2.8). Catalysed by hypoxanthine phosphoribosyltransferase: hpt (SH139x_003699).
* Mercaptopurine (INN) => 6-Thioinosine-5'-monophosphate. 6-Mercaptopurine + 5-Phospho-alpha-D-ribose 1-diphosphate <=> 6-Thioinosine-5'-monophosphate + Diphosphate (R08237, EC 2.4.2.8). Catalysed by hypoxanthine phosphoribosyltransferase: hpt.
* 6-Thioxanthine 5'-monophosphate => 6-Thioguanosine monophosphate. 6-Thioxanthine 5'-monophosphate + ATP + L-Glutamine + H2O <=> 6-Thioguanosine monophosphate + AMP + Diphosphate + L-Glutamate (R08244, EC 6.3.5.2). Catalysed by GMP synthase (glutamine-hydrolysing): guaA (SH139x_003486).
* Tioguanine (INN) => 6-Thioguanosine monophosphate. Thioguanine + 5-Phospho-alpha-D-ribose 1-diphosphate <=> 6-Thioguanosine monophosphate + Diphosphate (R08245, EC 2.4.2.8). Catalysed by hypoxanthine phosphoribosyltransferase: hpt.
